Organism: Planococcus citreus. Proteins placed by automatic annotation (unreviewed entries).

Sub-pathway: (S)-dihydroorotate from bicarbonate
Step 1 of 3: carbamoyl-phosphate synthase (glutamine-hydrolyzing) (EC 6.3.5.5); glutaminase (EC 3.5.1.2). Genes: carA (DFR62_3466, A0A497YCM9), carA (DFR62_0360, A0A497YGY6)
  hydrogencarbonate + L-glutamine + 2 ATP + H2O = carbamoyl phosphate + L-glutamate + 2 ADP + phosphate + 2 H(+) [RHEA:18633]
  L-glutamine + H2O = L-glutamate + NH4(+) [RHEA:15889]
Step 1 of 3: carbamoyl-phosphate synthase (glutamine-hydrolyzing) (EC 6.3.5.5); carbamoyl-phosphate synthase (ammonia) (EC 6.3.4.16). Genes: carB (DFR62_0359, A0A497YGX8)
  hydrogencarbonate + L-glutamine + 2 ATP + H2O = carbamoyl phosphate + L-glutamate + 2 ADP + phosphate + 2 H(+) [RHEA:18633]
  hydrogencarbonate + NH4(+) + 2 ATP = carbamoyl phosphate + 2 ADP + phosphate + 2 H(+) [RHEA:18029]
Step 2 of 3: aspartate carbamoyltransferase (EC 2.1.3.2). Genes: pyrB (DFR62_0362, A0A497YKG1)
  carbamoyl phosphate + L-aspartate = N-carbamoyl-L-aspartate + phosphate + H(+) [RHEA:20013]
Step 3 of 3: dihydroorotase (EC 3.5.2.3). Genes: pyrC (DFR62_0361, A0A497YI96)
  (S)-dihydroorotate + H2O = N-carbamoyl-L-aspartate + H(+) [RHEA:24296]

Sub-pathway: orotate from (S)-dihydroorotate (NAD(+) route)
Step 1 of 1: dihydroorotate dehydrogenase (NAD(+)) (EC 1.3.1.14). Genes: pyrD (DFR62_0357, A0A497YJ51)
  (S)-dihydroorotate + NAD(+) = orotate + NADH + H(+) [RHEA:13513]
  (S)-dihydroorotate + A = orotate + AH2 [RHEA:18073]

Sub-pathway: UMP from orotate
Step 1 of 2: orotate phosphoribosyltransferase (EC 2.4.2.10). Genes: pyrE (DFR62_0355, A0A497YPF4)
  orotidine 5'-phosphate + diphosphate = orotate + 5-phospho-alpha-D-ribose 1-diphosphate [RHEA:10380]
Step 2 of 2: orotidine-5'-phosphate decarboxylase (EC 4.1.1.23). Genes: pyrF (DFR62_0356, A0A497YT97)
  orotidine 5'-phosphate + H(+) = UMP + CO2 [RHEA:11596]

Not placed at a step:
Other members. Genes: pyrK (DFR62_0358, A0A497YGX0)

Pathway: UMP biosynthesis via de novo pathway (pyrimidine metabolism) in Planococcus citreus.
